Carbohydrate-active enzymes of one genome, by CAZy family (locus or protein name [GenBank protein]).
Glycoside Hydrolases (GH) in 39 proteins; GlycosylTransferases (GT) in 26 proteins; Polysaccharide Lyases (PL) in 3 proteins; Carbohydrate Esterases (CE) in 4 proteins; Auxiliary Activitys (AA) in 1 proteins; Carbohydrate-Binding Modules (CBM) in 13 proteins

GH1 (1): PUN47_09215 [WDY51416.1]
GH2 (1): PUN47_07710 [WDY51132.1]
GH3 (2): PUN47_11860 (NagZ) [WDY51893.1]; PUN47_18550 [WDY55355.1]
GH9 (1): PUN47_12250 [WDY51968.1]
GH13 (3): PUN47_03945 (TreC) [WDY53202.1]; PUN47_18135 [WDY55275.1]; PUN47_17315 [WDY55122.1]
GH18+CBM5 (1): PUN47_16335 [WDY54935.1]
GH20 (2): PUN47_12260 [WDY51970.1]; PUN47_11270 [WDY51783.1]
GH23 (5): PUN47_03740 (MltF) [WDY53163.1]; PUN47_01810 (MltC) [WDY52812.1]; PUN47_11825 (SltY) [WDY51886.1]; PUN47_11790 [WDY51879.1]; PUN47_09875 [WDY51540.1]
GH23+CBM50+CBM50+CBM50 (1): PUN47_11355 [WDY51799.1]
GH24 (2): PUN47_06170 [WDY53615.1]; PUN47_17825 [WDY55518.1]
GH31 (1): PUN47_21590 [WDY54440.1]
GH32 (1): PUN47_09120 [WDY51398.1]
GH36 (1): PUN47_08455 [WDY51277.1]
GH42 (1): PUN47_06455 [WDY53671.1]
GH53 (2): PUN47_06450 [WDY53670.1]; PUN47_06420 [WDY53664.1]
GH73 (1): PUN47_11135 (FlgJ) [WDY51759.1]
GH77 (1): PUN47_16250 (MalQ) [WDY54919.1]
GH94 (1): PUN47_12265 [WDY51971.1]
GH102 (1): PUN47_02970 (MltA) [WDY53022.1]
GH103 (1): PUN47_04695 [WDY53337.1]
GHnc (4): PUN47_02235 [WDY52886.1]; PUN47_07265 [WDY53825.1]; PUN47_10075 (MltG) [WDY51578.1]; PUN47_04015 [WDY53211.1]
GT1 (1): PUN47_12735 [WDY52062.1]
GT2 (5): PUN47_09050 [WDY51386.1]; PUN47_00625 [WDY52620.1]; PUN47_02870 [WDY53003.1]; PUN47_21710 [WDY54462.1]; PUN47_21355 [WDY54396.1]
GT4 (8): PUN47_00805 [WDY52656.1]; PUN47_00775 [WDY52650.1]; PUN47_00620 [WDY52619.1]; PUN47_00740 [WDY52643.1]; PUN47_00615 [WDY52618.1]; PUN47_00660 [WDY52627.1]; PUN47_21345 [WDY54394.1]; PUN47_21350 [WDY54395.1]
GT5 (1): PUN47_08620 (GlgA) [WDY53950.1]
GT9 (2): PUN47_00645 (WaaF) [WDY52624.1]; PUN47_00630 [WDY52621.1]
GT19 (1): PUN47_11400 (LpxB) [WDY51808.1]
GT28 (1): PUN47_02405 (MurG) [WDY52917.1]
GT30 (1): PUN47_00640 (WaaA) [WDY52623.1]
GT35 (1): PUN47_16245 [WDY54918.1]
GT51 (3): PUN47_13635 [WDY52230.1]; PUN47_12315 (MrcB) [WDY51980.1]; PUN47_18055 (MtgA) [WDY55260.1]
GT119 (2): PUN47_02400 (FtsW) [WDY52916.1]; PUN47_04020 (RodA) [WDY53212.1]
PL2 (1): PUN47_22805 [WDY54672.1]
PL9 (1): PUN47_22775 [WDY54666.1]
PL22 (1): PUN47_22820 [WDY54675.1]
CE4 (1): PUN47_20205 (PuuE) [WDY54179.1]
CE8 (1): PUN47_22770 [WDY54665.1]
CE9 (1): PUN47_04245 (NagA) [WDY53256.1]
CE11 (1): PUN47_02430 (LpxC) [WDY52921.1]
AA10+CBM5 (1): PUN47_17105 [WDY55081.1]
CBM5+GH18 (1): PUN47_21090 [WDY54347.1]
CBM5+GH19 (1): PUN47_03440 [WDY53106.1]
CBM41+CBM48+GH13+GH13 (1): PUN47_06580 (PulA) [WDY53694.1]
CBM48+GH13 (2): PUN47_16400 (GlgX) [WDY54948.1]; PUN47_16255 (GlgB) [WDY54920.1]
CBM50 (3): PUN47_02115 (NlpD) [WDY52870.1]; PUN47_00195 [WDY52551.1]; PUN47_16600 [WDY54987.1]
CBM50+CBM50+CBM50 (1): PUN47_01250 [WDY52719.1]

Name of this entry: Vibrio fluvialis 10M-VF.